A KEGG organism pathway
Organism: Methanobacterium ferruginis (Prokaryotes > Archaea > Methanobacteriota > Methanobacterium)
The steps and any description are KEGG's general ones. This genome's genes are matched to them by orthology.
Only part of this genome's gene assignments is listed here.

[Reactions]
L-Aspartate => 4-Phospho-L-aspartate. ATP + L-Aspartate <=> ADP + 4-Phospho-L-aspartate (R00480, EC 2.7.2.4). Catalysed by aspartate kinase: GCM10025860_18100.

[Other genes on the map]
GCM10025860_18140: aspartate-semialdehyde dehydrogenase [K00133; EC 1.2.1.11]

This pathway is Monobactam biosynthesis - Methanobacterium ferruginis.
KEGG pathway mfeg00261
Class: Metabolism > Biosynthesis of other secondary metabolites
